Organism: Tatumella citrea DSM 13699, genome GCF_002163585.1 (Gammaproteobacteria); 5 of 10 orthologous groups of one pathway present.

- ThrA, Homoserine dehydrogenase (COG0460; EC 1.1.1.3): A7K98_RS16620 (WP_087489561.1, 820 aa), A7K98_RS20005 (WP_087490113.1, 811 aa)
  (1) L-homoserine + NAD(+) = L-aspartate 4-semialdehyde + NADH + H(+). (2) L-homoserine + NADP(+) = L-aspartate 4-semialdehyde + NADPH + H(+)
- MetA, Homoserine O-succinyltransferase (COG1897; EC 2.3.1.46): A7K98_RS18405 (WP_087489869.1, 309 aa)
  L-homoserine + succinyl-CoA = O-succinyl-L-homoserine + CoA
- MetC, Cystathionine gamma-synthase (COG0626; EC 2.5.1.48): A7K98_RS03420 (WP_087487308.1, 402 aa), A7K98_RS05040 (WP_087487585.1, 429 aa), A7K98_RS20010 (WP_087490114.1, 386 aa)
  O-succinyl-L-homoserine + L-cysteine = L,L-cystathionine + succinate + H(+)
- MetE, Methionine synthase II (cobalamin-independent) (COG0620; EC 2.1.1.14): A7K98_RS05200 (WP_087487609.1, 367 aa), A7K98_RS14875 (WP_038022130.1, 341 aa), A7K98_RS18755 (WP_087489911.1, 756 aa)
  5-methyltetrahydropteroyltri-L-glutamate + L-homocysteine = tetrahydropteroyltri-L-glutamate + L-methionine
- MetK, S-adenosylmethionine synthetase (COG0192; EC 2.5.1.6): A7K98_RS04015 (WP_087487411.1, 383 aa)
  L-methionine + ATP + H2O = S-adenosyl-L-methionine + phosphate + diphosphate
Not found in this genome: MET2 (COG2021), MET17 (COG2873), MetH1 (COG0646), MetH2 (COG1410), MetK2 (COG1812)

Pathway or system: Methionine biosynthesis.
